Organism: Methylotenera oryzisoli. Proteins placed by automatic annotation (unreviewed entries).

Sub-pathway: protein N(6)-(lipoyl)lysine from octanoyl-[acyl-carrier-protein]
Step 1 of 2: lipoyl(octanoyl) transferase (EC 2.3.1.181). Genes: lipB (C3Y98_03180, A0A4Y9VUY5)
  octanoyl-[ACP] + L-lysyl-[protein] = N(6)-octanoyl-L-lysyl-[protein] + holo-[ACP] + H(+) [RHEA:17665]
Step 2 of 2: lipoyl synthase (EC 2.8.1.8). Genes: lipA (C3Y98_03175, A0A4Y9VU22)
  [[Fe-S] cluster scaffold protein carrying a second [4Fe-4S](2+) cluster] + N(6)-octanoyl-L-lysyl-[protein] + 2 oxidized [2Fe-2S]-[ferredoxin] + 2 S-adenosyl-L-methionine + 4 H(+) = [[Fe-S] cluster scaffold protein] + N(6)-[(R)-dihydrolipoyl]-L-lysyl-[protein] + 4 Fe(3+) + 2 hydrogen sulfide + 2 5'-deoxyadenosine + 2 L-methionine + 2 reduced [2Fe-2S]-[ferredoxin] [RHEA:16585]

Pathway: protein lipoylation via endogenous pathway (protein modification) in Methylotenera oryzisoli.
